Tetrahydrofolate biosynthesis II

Organism: Eucalyptus grandis
Source: Plant Reactome R-EGR-1119523; GO: tetrahydrofolate biosynthetic process (GO:0046654)

Inferred computationally, by protein orthology, from the curated rice pathway; names of forms and residue numbers follow that pathway's proteins.

Part of: Cofactor biosyntheses

Steps, following the curated links (steps without a link are placed after those that make their inputs):

(1) dihydroneopterin aldolase
Inputs: dihydroneopterin
Outputs: glycolaldehyde + 6-hydroxymethyl-dihydropterin
Compartment: cytosol
Catalyst: LOC104452735, dihydroneopterin aldolase activity (EC 4.1.2.25)
Where:
  dihydroneopterin = 7,8-dihydroneopterin
Followed by: step 2

(2) 2-amino-4-hydroxy-6-hydroxymethyldihydropteridine pyrophosphokinase
Inputs: 6-hydroxymethyl-dihydropterin + ATP
Outputs: 2-amino-4-hydroxy-6-hydroxymethyl-7,8-dihydropteridine diphosphate + AMP
Compartment: cytosol
Catalyst: LOC104449881, 2-amino-4-hydroxy-6-hydroxymethyldihydropteridine diphosphokinase activity (EC 2.7.6.3)
Where:
  2-amino-4-hydroxy-6-hydroxymethyl-7,8-dihydropteridine diphosphate = (2-amino-4-hydroxy-7,8-dihydropteridin-6-yl)methyl trihydrogen diphosphate
Followed by: step 3

(3) Dihydropteroate synthase
Inputs: ABENZ + 2-amino-4-hydroxy-6-hydroxymethyl-7,8-dihydropteridine diphosphate
Outputs: 7,8-dihydropteroate + PPi
Compartment: cytosol
Catalyst: dihydropteroate synthase, dihydropteroate synthase activity (EC 2.5.1.15)
Where:
  ABENZ = 4-aminobenzoic acid
  7,8-dihydropteroate = 7,8-dihydropteroic acid
  dihydropteroate synthase = any of LOC104449881, LOC104433181

(4) dihydrofolate reductase
Inputs: DHF + NADPH + H+
Outputs: NADP+ + THF
Compartment: cytosol
Catalyst: LOC104448780, dihydrofolate reductase activity (EC 1.5.1.3)
Where:
  DHF = dihydrofolate(2-)
  THF = (6S)-5,6,7,8-tetrahydrofolate(2-)
Followed by: step 6, step 5
Leads on, in another pathway, to: Glycine hydroxymethyltransferase (in Glycine biosynthesis I); Glycine hydroxymethyltransferase II (in Folate polyglutamylation I)

(5) tetrahydrofolate synthase
Inputs: ATP + L-Glu + THF
Outputs: ADP + Pi + THF-L-glutamate
Compartment: cytosol
Catalyst: tetrahydrofolate synthase, tetrahydrofolylpolyglutamate synthase activity (EC 6.3.2.17)
Where:
  L-Glu = L-glutamate(1-)
  THF-L-glutamate = 5,6,7,8-tetrahydrofolyl-L-glutamic acid
  tetrahydrofolate synthase = any of LOC104422545, LOC104441742

(6) folylpolyglutamate synthetase
Inputs: ATP + a tetrahydrofolate polyglutamate + L-Glu
Outputs: ADP + Pi + a tetrahydrofolate polyglutamate
Compartment: cytosol
Catalyst: tetrahydrofolate synthase, tetrahydrofolylpolyglutamate synthase activity (EC 6.3.2.17)
Follows, from another pathway: Glycine hydroxymethyltransferase (in Glycine biosynthesis I)

(7) an N10-formyl-tetrahydrofolate+ADP+phosphate->a tetrahydrofolate polyglutamate+ATP+formate
Inputs: an N10-formyl-tetrahydrofolate + ADP + Pi
Outputs: a tetrahydrofolate polyglutamate + ATP + HCOOH
Compartment: cytosol
Catalyst: LOC104432971
Where:
  HCOOH = formate

Participating genes (7): LOC104422545, LOC104432971, LOC104433181, LOC104441742, LOC104448780, LOC104449881, LOC104452735